Organism: Thermocrinis albus DSM 14484. Proteins placed by automatic annotation (unreviewed entries).

Member: molybdopterin adenylyltransferase (EC 2.7.7.75). Genes: Thal_0344 (D3SP92)
  molybdopterin + ATP + H(+) = adenylyl-molybdopterin + diphosphate [RHEA:31331]
Member: molybdopterin molybdotransferase (EC 2.10.1.1). Genes: Thal_0842 (D3SL45)
  adenylyl-molybdopterin + molybdate = Mo-molybdopterin + AMP + H(+) [RHEA:35047]
Member: GTP 3',8-cyclase (EC 4.1.99.22). Genes: moaA (Thal_0407, D3SPF5)
  GTP + AH2 + S-adenosyl-L-methionine = (8S)-3',8-cyclo-7,8-dihydroguanosine 5'-triphosphate + 5'-deoxyadenosine + L-methionine + A + H(+) [RHEA:49576]
Member: cyclic pyranopterin monophosphate synthase (EC 4.6.1.17). Genes: Thal_0066 (D3SNG7)
  (8S)-3',8-cyclo-7,8-dihydroguanosine 5'-triphosphate = cyclic pyranopterin phosphate + diphosphate [RHEA:49580]
Other members. Genes: Thal_1260 (D3SMB2)

Pathway: molybdopterin biosynthesis (cofactor biosynthesis) in Thermocrinis albus DSM 14484.
